A KEGG organism pathway
Organism: Blautia pseudococcoides (Prokaryotes > Bacteria > Clostridia > Blautia)
The steps and any description are KEGG's general ones. This genome's genes are matched to them by orthology.

Reaction sequence 1 (genes listed for only part of it)
(1) L-Valine <=> 3-Methyl-2-oxobutanoic acid. L-Valine + 2-Oxoglutarate <=> 3-Methyl-2-oxobutanoic acid + L-Glutamate (R01214, EC 2.6.1.42). Catalysed by branched-chain amino acid aminotransferase: A4V09_11200, A4V09_14785.
(2) 3-Methyl-2-oxobutanoic acid => 2-Dehydropantoate. 5,10-Methylenetetrahydrofolate + 3-Methyl-2-oxobutanoic acid + H2O <=> Tetrahydrofolate + 2-Dehydropantoate (R01226, EC 2.1.2.11). Catalysed by 3-methyl-2-oxobutanoate hydroxymethyltransferase: A4V09_23285.
(3) 2-Dehydropantoate <=> (R)-Pantoate. (R)-Pantoate + NADP+ <=> 2-Dehydropantoate + NADPH + H+ (R02472, EC 1.1.1.169). Catalysed by 2-dehydropantoate 2-reductase: A4V09_04885.
(4) New starting compound: L-Aspartate => beta-Alanine. Reaction R00489. No gene is listed for this step.
(5) (R)-Pantoate + beta-Alanine => Pantothenate. Reaction R02473. No gene is listed for this step.

Reaction sequence 2 (genes listed for only part of it)
(1) Pantothenate => D-4'-Phosphopantothenate. ATP + Pantothenate <=> ADP + D-4'-Phosphopantothenate (R03018, EC 2.7.1.33). Catalysed by type III pantothenate kinase: A4V09_19035.
(2) D-4'-Phosphopantothenate => (R)-4'-Phosphopantothenoyl-L-cysteine. Reaction R04230 or R04231. No gene is listed for this step.
(3) (R)-4'-Phosphopantothenoyl-L-cysteine => Pantetheine 4'-phosphate. Reaction R03269. No gene is listed for this step.
(4) Pantetheine 4'-phosphate <=> Dephospho-CoA. ATP + Pantetheine 4'-phosphate <=> Diphosphate + Dephospho-CoA (R03035, EC 2.7.7.3). Catalysed by pantetheine-phosphate adenylyltransferase: A4V09_06075.
(5) Dephospho-CoA => CoA. ATP + Dephospho-CoA <=> ADP + CoA (R00130, EC 2.7.1.24). Catalysed by dephospho-CoA kinase: A4V09_05005.

Further reactions
* 3-Aminopropanal => beta-Alanine. 3-Aminopropanal + NAD+ + H2O <=> beta-Alanine + NADH + H+ (R00904, EC 1.2.1.3). Catalysed by aldehyde dehydrogenase (NAD+): A4V09_09965.
* CoA + Apo-[acyl-carrier protein] => Acyl-carrier protein + Adenosine 3',5'-bisphosphate. CoA + Apo-[acyl-carrier protein] <=> Adenosine 3',5'-bisphosphate + Acyl-carrier protein (R01625, EC 2.7.8.-). Catalysed by 4'-phosphopantetheinyl transferase: A4V09_03665, A4V09_22150.
* Pyruvate => (S)-2-Acetolactate. (S)-2-Acetolactate + CO2 <=> 2 Pyruvate (R00226, EC 2.2.1.6). Catalysed by acetolactate synthase I/II/III large subunit: A4V09_04165, A4V09_13205; acetolactate synthase I/III small subunit: A4V09_08515, A4V09_13210.
* (S)-2-Acetolactate => (R)-2,3-Dihydroxy-3-methylbutanoate. (R)-2,3-Dihydroxy-3-methylbutanoate + NADP+ <=> (S)-2-Acetolactate + NADPH + H+ (R04439, EC 1.1.1.86). Catalysed by ketol-acid reductoisomerase: A4V09_08510.
* (R)-2,3-Dihydroxy-3-methylbutanoate => 3-Methyl-2-oxobutanoic acid. (R)-2,3-Dihydroxy-3-methylbutanoate <=> 3-Methyl-2-oxobutanoic acid + H2O (R04441, EC 4.2.1.9). Catalysed by dihydroxy-acid dehydratase: A4V09_04160, A4V09_20415, A4V09_21795.
* 5,6-Dihydrouracil => 3-Ureidopropionate. 5,6-Dihydrouracil + H2O <=> 3-Ureidopropionate (R02269, EC 3.5.2.2). Catalysed by dihydropyrimidinase: A4V09_12435.
* Pantetheine => Pantetheine 4'-phosphate. ATP + Pantetheine <=> ADP + Pantetheine 4'-phosphate (R02971, EC 2.7.1.33). Catalysed by type III pantothenate kinase: A4V09_19035.
* N-((R)-Pantothenoyl)-L-cysteine => (R)-4'-Phosphopantothenoyl-L-cysteine. ATP + N-((R)-Pantothenoyl)-L-cysteine <=> ADP + (R)-4'-Phosphopantothenoyl-L-cysteine (R04391, EC 2.7.1.33). Catalysed by type III pantothenate kinase: A4V09_19035.

Name of this pathway: Pantothenate and CoA biosynthesis - Blautia pseudococcoides
KEGG pathway byl00770
Class: Metabolism > Metabolism of cofactors and vitamins

Modules complete in this genome
* Valine/isoleucine biosynthesis, pyruvate => valine / 2-oxobutanoate => isoleucine (M00019)
